# Lipid metabolism > lipid degradation > sphingolipid degradation

Organism: Vanilla planifolia
Source: MapMan bin assignment (PLAZA 5.0)

Lipid metabolism > lipid degradation > sphingolipid degradation > glucosylceramidase (GCD) (4):
- HPP92_004502
- HPP92_020530
- HPP92_022497
- HPP92_022504

Lipid metabolism > lipid degradation > sphingolipid degradation > ceramidase activities (5):
HPP92_001909, HPP92_005478, HPP92_012133, HPP92_012621, HPP92_024038

Lipid metabolism > lipid degradation > sphingolipid degradation > sphingosine kinase (3):
- HPP92_000922
- HPP92_001807
- HPP92_014068

Lipid metabolism > lipid degradation > sphingolipid degradation > sphingosine-1-phosphate lyase (1):
HPP92_006272

Identifier: 5.7.5
Parent bin: Lipid metabolism > lipid degradation
Child terms with annotated genes: Lipid metabolism > lipid degradation > sphingolipid degradation > glucosylceramidase (GCD) (4); Lipid metabolism > lipid degradation > sphingolipid degradation > ceramidase activities (5); Lipid metabolism > lipid degradation > sphingolipid degradation > sphingosine kinase (3); Lipid metabolism > lipid degradation > sphingolipid degradation > sphingosine-1-phosphate lyase (1)
